Terpenoid biosynthesis in Capsicum baccatum

Class: Secondary metabolite biosynthesis. Proteins placed by automatic annotation (unreviewed entries).

Other members. Genes: CQW23_35368 (A0A2G2UWG8), CQW23_34652 (A0A2G2UYB0), CQW23_33926 (A0A2G2V0B4), CQW23_33785 (A0A2G2V0U2), CQW23_31572 (A0A2G2V784), CQW23_31573 (A0A2G2V785), CQW23_30506 (A0A2G2VA70), CQW23_30433 (A0A2G2VAD3), CQW23_30370 (A0A2G2VAG2), CQW23_30371 (A0A2G2VAG8), CQW23_30372 (A0A2G2VAH5), CQW23_30373 (A0A2G2VAI0), CQW23_30437 (A0A2G2VAK6), CQW23_27161 (A0A2G2VCV8), CQW23_27170 (A0A2G2VCY2), CQW23_27175 (A0A2G2VD27), CQW23_27922 (A0A2G2VF12), CQW23_27919 (A0A2G2VF21), CQW23_28033 (A0A2G2VFF0), CQW23_28242 (A0A2G2VFY6), CQW23_28243 (A0A2G2VG01), CQW23_28281 (A0A2G2VG36), CQW23_28283 (A0A2G2VG40), CQW23_28336 (A0A2G2VGC6), CQW23_25425 (A0A2G2VKX1), CQW23_23587 (A0A2G2VSC7), CQW23_23586 (A0A2G2VSE5), CQW23_22957 (A0A2G2W2E3), CQW23_22956 (A0A2G2W2F6), CQW23_20290 (A0A2G2W877), CQW23_20291 (A0A2G2W898), CQW23_16481 (A0A2G2WB20), CQW23_17199 (A0A2G2WD43), CQW23_17200 (A0A2G2WD48), CQW23_14582 (A0A2G2WJK2), CQW23_14594 (A0A2G2WJL5), CQW23_14615 (A0A2G2WJN3), CQW23_16129 (A0A2G2WP37), CQW23_05985 (A0A2G2X251), CQW23_05983 (A0A2G2X252), CQW23_06058 (A0A2G2X264), CQW23_06366 (A0A2G2X335), CQW23_07680 (A0A2G2X6T1), CQW23_04257 (A0A2G2XEK5), CQW23_04684 (A0A2G2XFC6)
